# RNA processing > organelle machinery > RNA modification > C-to-U RNA editing > PPR-type RNA editing factor activities > RNA editing factor (OTP84)

Organism: Cenchrus purpureus
Source: MapMan bin assignment (PLAZA 5.0)

Genes assigned to this bin (1):
- GWHGAORA023712

Identifier: 16.11.3.3.4.49
Parent bin: RNA processing > organelle machinery > RNA modification > C-to-U RNA editing > PPR-type RNA editing factor activities
